A KEGG organism pathway
Organism: Triplophysa dalaica (Eukaryotes > Animals > Fishes > Cypriniformes)
Genes are placed on KEGG's reference pathway by orthology. The organism may not use every step.

Genes
cftr (130435218): cystic fibrosis transmembrane conductance regulator [K05031; EC 5.6.1.6]
abcc8 (130414479): ATP-binding cassette subfamily C (CFTR/MRP) member 8 [K05032]
abcc8b (130435984): ATP-binding cassette subfamily C (CFTR/MRP) member 8 [K05032]
abcc9 (130421001): ATP-binding cassette subfamily C (CFTR/MRP) member 9 [K05033]
abca7 (130410749): ATP-binding cassette, subfamily A (ABC1), member 1 [K05641]
abca1a (130413878): ATP-binding cassette, subfamily A (ABC1), member 1 [K05641]
abca1b (130437606): ATP-binding cassette, subfamily A (ABC1), member 1 [K05641]
abca2 (130418814): ATP-binding cassette, subfamily A (ABC1), member 2 [K05642]
abca3b (130425726): ATP-binding cassette, subfamily A (ABC1), member 3 [K05643]
abca4a (130413285): ATP-binding cassette, subfamily A (ABC1), member 4 [K05644]
abca4b (130417560): ATP-binding cassette, subfamily A (ABC1), member 4 [K05644]
abca12 (130427230): ATP-binding cassette, subfamily A (ABC1), member 12 [K05646]
abca5 (130438646): ATP-binding cassette, subfamily A (ABC1), member 5 [K05648]
tap1 (130433405): ATP-binding cassette, subfamily B (MDR/TAP), member 2 [K05653; EC 7.4.2.14]
tap2a (130415877): ATP-binding cassette, subfamily B (MDR/TAP), member 3 [K05654; EC 7.4.2.14]
tap2t (130438590): ATP-binding cassette, subfamily B (MDR/TAP), member 3 [K05654; EC 7.4.2.14]
abcb8 (130413013): ATP-binding cassette, subfamily B (MDR/TAP), member 8 [K05655]
abcb9 (130420076): ATP-binding cassette sub-family B member 9 [K05656]
abcb10 (130432174): ATP-binding cassette, subfamily B (MDR/TAP), member 10 [K05657]
abcb4 (130432358): ATP-binding cassette, sub-family B (MDR\/TAP), member 4 [K05658; EC 7.6.2.2]
abcb5 (130432933): ATP-binding cassette, subfamily B (MDR/TAP), member 5 [K05660]
abcb6a (130412895): ATP-binding cassette, subfamily B (MDR/TAP), member 6 [K05661]
abcb6b (130428004): ATP-binding cassette, subfamily B (MDR/TAP), member 6 [K05661]
abcb7 (130437851): ATP-binding cassette, subfamily B (MDR/TAP), member 7 [K05662]
abcb11b (130410172): ATP-binding cassette, subfamily B (MDR/TAP), member 11 [K05664]
abcb11a (130427428): ATP-binding cassette, subfamily B (MDR/TAP), member 11 [K05664]
abcc6a (130424881): ATP-binding cassette, subfamily C (CFTR/MRP), member 1 [K05665; EC 7.6.2.3]
abcc1 (130425654): ATP-binding cassette, subfamily C (CFTR/MRP), member 1 [K05665; EC 7.6.2.3]
abcc6b.2 (130425733): ATP-binding cassette, subfamily C (CFTR/MRP), member 1 [K05665; EC 7.6.2.3]
abcc2 (130431730): ATP-binding cassette, subfamily C (CFTR/MRP), member 2 [K05666]
abcc3 (130438857): ATP-binding cassette, subfamily C (CFTR/MRP), member 3 [K05667]
abcc5 (130436036): ATP-binding cassette, subfamily C (CFTR/MRP), member 5 [K05668]
wu:fb13g09 (130437958): ATP-binding cassette, subfamily C (CFTR/MRP), member 5 [K05668]
abcc13 (130413392): ATP-binding cassette, subfamily C (CFTR/MRP), member 13 [K05670]
abcc12 (130419615): ATP-binding cassette, subfamily C (CFTR/MRP), member 12 [K05672]
abcc4 (130424704): ATP-binding cassette, subfamily C (CFTR/MRP), member 4 [K05673]
abcc10 (130410030): ATP-binding cassette, subfamily C (CFTR/MRP), member 10 [K05674]
abcd1 (130439829): ATP-binding cassette, subfamily D (ALD), member 1 [K05675; EC 7.6.2.4]
abcd2 (130420551): ATP-binding cassette, subfamily D (ALD), member 2 [K05676; EC 7.6.2.4]
abcd3a (130413140): ATP-binding cassette, subfamily D (ALD), member 3 [K05677; EC 7.6.2.4]
abcd3b (130417192): ATP-binding cassette, subfamily D (ALD), member 3 [K05677; EC 7.6.2.4]
abcd4 (130413179): ATP-binding cassette sub-family D member 4 isoform X1 [K05678; EC 7.6.2.8]
abcg1 (130428627): ATP-binding cassette, subfamily G (WHITE), member 1 [K05679]
abcg4a (130419895): ATP-binding cassette, subfamily G (WHITE), member 4 [K05680]
abcg4b (130428972): ATP-binding cassette, subfamily G (WHITE), member 4 [K05680]
abcg2a (130408890): broad substrate specificity ATP-binding cassette transporter ABCG2 [K05681]
abcg2b (130409126): broad substrate specificity ATP-binding cassette transporter ABCG2b [K05681]
130431410: broad substrate specificity ATP-binding cassette transporter ABCG2-like isoform X1 [K05681]
130431860: broad substrate specificity ATP-binding cassette transporter ABCG2-like [K05681]
abcg2d (130438456): broad substrate specificity ATP-binding cassette transporter ABCG2d [K05681]
abcg5 (130432227): ATP-binding cassette, subfamily G (WHITE), member 5 (sterolin 1) [K05683]
abcg8 (130432225): ATP-binding cassette, subfamily G (WHITE), member 8 (sterolin 2) [K05684]

Name of this pathway: ABC transporters - Triplophysa dalaica
KEGG pathway tdw02010
Class: Environmental Information Processing > Membrane transport
